Fatty acid biosynthesis in Rostratula benghalensis

Class: Lipid metabolism. Proteins placed by automatic annotation (unreviewed entries).

Member: 3-hydroxyacyl-[acyl-carrier-protein] dehydratase (EC 4.2.1.59); 3-oxoacyl-[acyl-carrier-protein] reductase (EC 1.1.1.100); beta-ketoacyl-[acyl-carrier-protein] synthase I (EC 2.3.1.41); [acyl-carrier-protein] S-malonyltransferase (EC 2.3.1.39); enoyl-[acyl-carrier-protein] reductase (NADPH, Re-specific) (EC 1.3.1.39); enoyl-[acyl-carrier-protein] reductase (EC 1.3.1.104); oleoyl-[acyl-carrier-protein] hydrolase (EC 3.1.2.14); [acyl-carrier-protein] S-acetyltransferase (EC 2.3.1.38). Genes: Fasn (ROSBEN_R14862, A0A7L0DAD8)
  a (3R)-hydroxyacyl-[ACP] = a (2E)-enoyl-[ACP] + H2O [RHEA:13097]
  (3R)-hydroxydecanoyl-[ACP] = (2E)-decenoyl-[ACP] + H2O [RHEA:41860]
  a (3R)-hydroxyacyl-[ACP] + NADP(+) = a 3-oxoacyl-[ACP] + NADPH + H(+) [RHEA:17397]
  a fatty acyl-[ACP] + malonyl-[ACP] + H(+) = a 3-oxoacyl-[ACP] + holo-[ACP] + CO2 [RHEA:22836]
  holo-[ACP] + malonyl-CoA = malonyl-[ACP] + CoA [RHEA:41792]
  tetradecanoyl-[ACP] + malonyl-[ACP] + H(+) = 3-oxohexadecanoyl-[ACP] + holo-[ACP] + CO2 [RHEA:41900]
  octanoyl-[ACP] + malonyl-[ACP] + H(+) = 3-oxodecanoyl-[ACP] + holo-[ACP] + CO2 [RHEA:41852]
  dodecanoyl-[ACP] + malonyl-[ACP] + H(+) = 3-oxotetradecanoyl-[ACP] + holo-[ACP] + CO2 [RHEA:41884]
  hexanoyl-[ACP] + malonyl-[ACP] + H(+) = 3-oxooctanoyl-[ACP] + holo-[ACP] + CO2 [RHEA:41836]
  decanoyl-[ACP] + malonyl-[ACP] + H(+) = 3-oxododecanoyl-[ACP] + holo-[ACP] + CO2 [RHEA:41868]
  butanoyl-[ACP] + malonyl-[ACP] + H(+) = 3-oxohexanoyl-[ACP] + holo-[ACP] + CO2 [RHEA:41820]
  a 2,3-saturated acyl-[ACP] + NADP(+) = a (2E)-enoyl-[ACP] + NADPH + H(+) [RHEA:22564]
  (3R)-hydroxyhexadecanoyl-[ACP] = (2E)-hexadecenoyl-[ACP] + H2O [RHEA:41908]
  (3R)-hydroxyhexanoyl-[ACP] = (2E)-hexenoyl-[ACP] + H2O [RHEA:41828]
  3-oxodecanoyl-[ACP] + NADPH + H(+) = (3R)-hydroxydecanoyl-[ACP] + NADP(+) [RHEA:41856]
  (3R)-hydroxytetradecanoyl-[ACP] = (2E)-tetradecenoyl-[ACP] + H2O [RHEA:41892]
  (3R)-hydroxydodecanoyl-[ACP] = (2E)-dodecenoyl-[ACP] + H2O [RHEA:41876]
  3-oxooctanoyl-[ACP] + NADPH + H(+) = (3R)-hydroxyoctanoyl-[ACP] + NADP(+) [RHEA:41840]
  (3R)-hydroxybutanoyl-[ACP] = (2E)-butenoyl-[ACP] + H2O [RHEA:41808]
  3-oxohexanoyl-[ACP] + NADPH + H(+) = (3R)-hydroxyhexanoyl-[ACP] + NADP(+) [RHEA:41824]
  hexadecanoyl-[ACP] + malonyl-[ACP] + H(+) = 3-oxooctadecanoyl-[ACP] + holo-[ACP] + CO2 [RHEA:41916]
  3-oxohexadecanoyl-[ACP] + NADPH + H(+) = (3R)-hydroxyhexadecanoyl-[ACP] + NADP(+) [RHEA:41904]
  (2E)-butenoyl-[ACP] + NADPH + H(+) = butanoyl-[ACP] + NADP(+) [RHEA:41812]
  (3R)-hydroxyoctanoyl-[ACP] = (2E)-octenoyl-[ACP] + H2O [RHEA:41844]
  3-oxobutanoyl-[ACP] + NADPH + H(+) = (3R)-hydroxybutanoyl-[ACP] + NADP(+) [RHEA:41804]
  acetyl-[ACP] + malonyl-[ACP] + H(+) = 3-oxobutanoyl-[ACP] + holo-[ACP] + CO2 [RHEA:41800]
  3-oxotetradecanoyl-[ACP] + NADPH + H(+) = (3R)-hydroxytetradecanoyl-[ACP] + NADP(+) [RHEA:41888]
  (2E)-octenoyl-[ACP] + NADPH + H(+) = octanoyl-[ACP] + NADP(+) [RHEA:41848]
  (3R)-hydroxyoctadecanoyl-[ACP] = (2E)-octadecenoyl-[ACP] + H2O [RHEA:41924]
  (2E)-hexenoyl-[ACP] + NADPH + H(+) = hexanoyl-[ACP] + NADP(+) [RHEA:41832]
  (2E)-hexadecenoyl-[ACP] + NADPH + H(+) = hexadecanoyl-[ACP] + NADP(+) [RHEA:41912]
  tetradecanoyl-[ACP] + H2O = tetradecanoate + holo-[ACP] + H(+) [RHEA:30123]
  holo-[ACP] + acetyl-CoA = acetyl-[ACP] + CoA [RHEA:41788]
  3-oxooctadecanoyl-[ACP] + NADPH + H(+) = (3R)-hydroxyoctadecanoyl-[ACP] + NADP(+) [RHEA:41920]
  hexadecanoyl-[ACP] + H2O = hexadecanoate + holo-[ACP] + H(+) [RHEA:41932]
  (2E)-tetradecenoyl-[ACP] + NADPH + H(+) = tetradecanoyl-[ACP] + NADP(+) [RHEA:41896]
  (2E)-octadecenoyl-[ACP] + NADPH + H(+) = octadecanoyl-[ACP] + NADP(+) [RHEA:41928]
  3-oxododecanoyl-[ACP] + NADPH + H(+) = (3R)-hydroxydodecanoyl-[ACP] + NADP(+) [RHEA:41872]
  (2E)-decenoyl-[ACP] + NADPH + H(+) = decanoyl-[ACP] + NADP(+) [RHEA:41864]
  (2E)-dodecenoyl-[ACP] + NADPH + H(+) = dodecanoyl-[ACP] + NADP(+) [RHEA:41880]
Member: [acyl-carrier-protein] S-malonyltransferase (EC 2.3.1.39). Genes: Mcat (ROSBEN_R03281, A0A7L0CRE5), Sdno (ROSBEN_R12909, A0A7L0DAL0)
  holo-[ACP] + malonyl-CoA = malonyl-[ACP] + CoA [RHEA:41792]
Member: very-long-chain (3R)-3-hydroxyacyl-CoA dehydratase (EC 4.2.1.134). Genes: Hacd1 (ROSBEN_R11106, A0A7L0CVK6), Hacd2 (ROSBEN_R07865, A0A7L0CXR8), Hacd3 (ROSBEN_R06488, A0A7L0CXY4), Hacd4 (ROSBEN_R05525, A0A7L0D325)
  a very-long-chain (3R)-3-hydroxyacyl-CoA = a very-long-chain (2E)-enoyl-CoA + H2O [RHEA:45812]
  (3R)-hydroxyhexadecanoyl-CoA = (2E)-hexadecenoyl-CoA + H2O [RHEA:39159]
